Organism: Oleiagrimonas soli. Proteins placed by automatic annotation (unreviewed entries).

Sub-pathway: dimethylallyl diphosphate from (2E)-4-hydroxy-3-methylbutenyl diphosphate
Step 1 of 1: 4-hydroxy-3-methylbut-2-enyl diphosphate reductase (EC 1.17.7.4). Genes: ispH (LF63_0105920, A0A099CWB5)
  isopentenyl diphosphate + 2 oxidized [2Fe-2S]-[ferredoxin] + H2O = (2E)-4-hydroxy-3-methylbut-2-enyl diphosphate + 2 reduced [2Fe-2S]-[ferredoxin] + 2 H(+) [RHEA:24488]
  dimethylallyl diphosphate + 2 oxidized [2Fe-2S]-[ferredoxin] + H2O = (2E)-4-hydroxy-3-methylbut-2-enyl diphosphate + 2 reduced [2Fe-2S]-[ferredoxin] + 2 H(+) [RHEA:24825]

Pathway: dimethylallyl diphosphate biosynthesis (isoprenoid biosynthesis) in Oleiagrimonas soli.
